beta-Alanine metabolism - Polyangium aurulentum
KEGG pathway pauu00410
Organism: Polyangium aurulentum (Prokaryotes > Bacteria > Myxococcota > Polyangium)
Genes are placed on KEGG's reference pathway by orthology. The organism may not use every step.
Class: Metabolism > Metabolism of other amino acids

Pyrimidine degradation, uracil => beta-alanine, thymine => 3-aminoisobutanoate (module M00046, complete in this genome)
1. Uracil <=> 5,6-Dihydrouracil. 5,6-Dihydrouracil + NAD+ <=> Uracil + NADH + H+ (R00977, EC 1.3.1.1). Catalysed by dihydropyrimidine dehydrogenase (NAD+) subunit PreT: E8A73_007085; dihydropyrimidine dehydrogenase (NAD+) subunit PreA: preA (E8A73_007090).
2. 5,6-Dihydrouracil <=> 3-Ureidopropionate. 5,6-Dihydrouracil + H2O <=> 3-Ureidopropionate (R02269, EC 3.5.2.2). Catalysed by dihydropyrimidinase: hydA (E8A73_007080).
3. 3-Ureidopropionate <=> beta-Alanine. 3-Ureidopropionate + H2O <=> beta-Alanine + CO2 + Ammonia (R00905, EC 3.5.1.6). Catalysed by beta-ureidopropionase: E8A73_007075.
4. New starting compound: Thymine => (R)-5,6-Dihydrothymine. (R)-5,6-Dihydrothymine + NAD+ <=> Thymine + NADH + H+ (R11026, EC 1.3.1.1). Catalysed by dihydropyrimidine dehydrogenase (NAD+) subunit PreT: E8A73_007085; dihydropyrimidine dehydrogenase (NAD+) subunit PreA: preA.
5. (R)-5,6-Dihydrothymine => (R)-3-Ureidoisobutyrate. (R)-5,6-Dihydrothymine + H2O <=> (R)-3-Ureidoisobutyrate (R03055, EC 3.5.2.2). Catalysed by dihydropyrimidinase: hydA.
6. (R)-3-Ureidoisobutyrate => (R)-3-Amino-2-methylpropanoate. (R)-3-Ureidoisobutyrate + H2O <=> (R)-3-Amino-2-methylpropanoate + CO2 + Ammonia (R04666, EC 3.5.1.6). Catalysed by beta-ureidopropionase: E8A73_007075.

Further reactions
- Propanoyl-CoA <=> Propenoyl-CoA. Electron-transferring flavoprotein + Propanoyl-CoA <=> Reduced electron-transferring flavoprotein + Propenoyl-CoA (R04432, EC 1.3.8.1). Catalysed by butyryl-CoA dehydrogenase: E8A73_046780, E8A73_046795.
- 3-Oxopropanoate => Acetyl-CoA. 3-Oxopropanoate + CoA + NAD+ <=> Acetyl-CoA + CO2 + NADH + H+ (R00705, EC 1.2.1.18, 1.2.1.27). Catalysed by malonate-semialdehyde dehydrogenase (acetylating) / methylmalonate-semialdehyde dehydrogenase: E8A73_007070.
- 3-Oxopropanoate => Acetyl-CoA. 3-Oxopropanoate + CoA + NADP+ <=> Acetyl-CoA + CO2 + NADPH + H+ (R00706, EC 1.2.1.18). Catalysed by malonate-semialdehyde dehydrogenase (acetylating) / methylmalonate-semialdehyde dehydrogenase: E8A73_007070.
- beta-Alanine <=> 3-Oxopropanoate. beta-Alanine + 2-Oxoglutarate <=> 3-Oxopropanoate + L-Glutamate (R00908, EC 2.6.1.19, 2.6.1.55). Catalysed by 4-aminobutyrate aminotransferase / (S)-3-amino-2-methylpropionate transaminase / 5-aminovalerate transaminase: gabT (E8A73_003490), E8A73_011840; taurine---2-oxoglutarate transaminase: E8A73_022240.
- beta-Alanine => Pantothenate. ATP + (R)-Pantoate + beta-Alanine <=> AMP + Diphosphate + Pantothenate (R02473, EC 6.3.2.1). Catalysed by pantoate--beta-alanine ligase: panC (E8A73_003165).
- 3-Aminopropanal => beta-Alanine. 3-Aminopropanal + NAD+ + H2O <=> beta-Alanine + NADH + H+ (R00904, EC 1.2.1.3). Catalysed by aldehyde dehydrogenase (NAD+): E8A73_027905, E8A73_030285.
- 4-Aminobutyraldehyde => 4-Aminobutanoate. 4-Aminobutyraldehyde + NAD+ + H2O <=> 4-Aminobutanoate + NADH + H+ (R02549, EC 1.2.1.3). Catalysed by aldehyde dehydrogenase (NAD+): E8A73_027905, E8A73_030285.

Modules complete in this genome
- Pyrimidine degradation, uracil => beta-alanine, thymine => 3-aminoisobutanoate (M00046)
